EMBL GEMs Chryseobacterium halperniae LMG 24401: Aromatic Compound degradation
Organism: Chryseobacterium halperniae LMG 24401
4 reactions and 4 genes.
The model file names no subsystems; reactions are grouped by the subsystem or pathway that their identifiers have in BiGG, VMH, KEGG or MetaCyc, so a group may be only a fragment of its pathway.

- Menaquinone 8 [cytosol] + 4-Hydroxy-benzyl alcohol [periplasm] -> Menaquinol 8 [cytosol] + 4-Hydroxybenzaldehyde [periplasm]. P-cresol methylhydroxylase / 4-hydroxybenzyl alcohol dehydrogenase(membrane bound, enzyme), no gene assigned.
- 4 H+ + Succinyl-CoA + Benzoate <-> Succinate + Benzoyl-CoA in the cytosol. Succinyl:benzoate CoA transferase, encoded by WP_034976653.1.
- 4-Hydroxybenzoate + Succinyl-CoA <-> Succinate + 4 hydroxybenoyl CoA in the cytosol. Succinyl:4-hydroxybenzoate CoA transferase, encoded by WP_034976653.1.
- 6 H+ + 4 hydroxybenoyl CoA + Ferredoxin (reduced form 4:2) -> H2O + Benzoyl-CoA + Ferredoxin (oxidized form 4:2) in the cytosol. 4-hydroxybenzoylCoA reducatse, encoded by WP_034979043.1 and WP_034979045.1 and WP_051880077.1.